Protein lipoylation via endogenous pathway in Caldanaerobius fijiensis DSM 17918

Class: Protein modification. Proteins placed by automatic annotation (unreviewed entries).

Sub-pathway: protein N(6)-(lipoyl)lysine from octanoyl-[acyl-carrier-protein]
Step 1 of 2: lipoyl(octanoyl) transferase (EC 2.3.1.181). Genes: lipB (SAMN02746089_01401, A0A1M4ZD70)
  octanoyl-[ACP] + L-lysyl-[protein] = N(6)-octanoyl-L-lysyl-[protein] + holo-[ACP] + H(+) [RHEA:17665]
Step 2 of 2: lipoyl synthase (EC 2.8.1.8). Genes: lipA (SAMN02746089_01400, A0A1M4ZDD6)
  [[Fe-S] cluster scaffold protein carrying a second [4Fe-4S](2+) cluster] + N(6)-octanoyl-L-lysyl-[protein] + 2 oxidized [2Fe-2S]-[ferredoxin] + 2 S-adenosyl-L-methionine + 4 H(+) = [[Fe-S] cluster scaffold protein] + N(6)-[(R)-dihydrolipoyl]-L-lysyl-[protein] + 4 Fe(3+) + 2 hydrogen sulfide + 2 5'-deoxyadenosine + 2 L-methionine + 2 reduced [2Fe-2S]-[ferredoxin] [RHEA:16585]
